Organism: Gossypium hirsutum
Source: MapMan bin assignment (PLAZA 5.0)

Genes assigned to this bin (3):
- Gohir.A09G026200
- Gohir.A10G216800
- Gohir.D10G225700

MapMan bin: Protein modification > lipidation > Cys-linked prenylation > type-I protein prenyltransferase heterodimer > subunit beta
Identifier: 18.3.2.1.2
Parent bin: Protein modification > lipidation > Cys-linked prenylation > type-I protein prenyltransferase heterodimer
